# Phagosome - Mus musculus (house mouse)
KEGG pathway mmu04145
Organism: Mus musculus (house mouse) (Eukaryotes > Animals > Mammals > Rodents)
Class: Cellular Processes > Transport and catabolism

Phagocytosis is the process of taking in relatively large particles by a cell, and is a central mechanism in the tissue remodeling, inflammation, and defense against infectious agents. A phagosome is formed when the specific receptors on the phagocyte surface recognize ligands on the particle surface. After formation, nascent phagosomes progressively acquire digestive characteristics. This maturation of phagosomes involves regulated interaction with the other membrane organelles, including recycling endosomes, late endosomes and lysosomes. The fusion of phagosomes and lysosomes releases toxic products that kill most bacteria and degrade them into fragments. However, some bacteria have strategies to escape the bactericidal mechanisms associated with phagocytosis and survive within host phagocytes.

Interactions and regulation:
- Key: -> activation, -| inhibition, => induced expression, =| repressed expression, --- binding, -+- dissociation, ..> indirect effect, -/- lost interaction, ... state change.
- the complex of Eea1 + Rab5b/Rab5c/Rab5a --- Pik3c3
- the complex of Dync2h1 group (Dync2h1, Dync1h1, Dync1i1, Dync1i2, Dync1li2, Dync1li1) + Rab7/Rab7b + Rilp --- the complex of Tuba1a group (Tuba1a, Tuba1b, Tuba3a, Tuba4a, Tuba1c, Tuba3b, Tubal3, Tuba8) + Tubb2a group (Tubb2a, Tubb3, Tubb4a, Tubb5, Tubb4b, Tubb1, Tubb6, Tubb2b)
- Tuba1a group --- Tubb2a group

Genes:
- Defa30 (100038927): uncharacterized protein LOC100038927 precursor [K05230]
- Dynlt1f (100040531): dynein light chain Tctex-type 1F isoform 1 [K10420]
- Dynlt1c (100040563): dynein light chain Tctex-type 1C isoform 1 [K10420]
- Gm10144 (100041121): protein transport protein Sec61 subunit gamma-like [K07342]
- Defa35 (100041688): uncharacterized protein LOC100041688 precursor [K05230]
- Defa41 (100041759): uncharacterized protein LOC100041759 precursor [K05230]
- Defa40 (100041787): uncharacterized protein LOC100041787 precursor [K05230]
- Defa27 (100041811): uncharacterized protein LOC100041811 precursor [K05230]
- Defa32 (100041890): uncharacterized protein LOC100041890 precursor [K05230]
- Defa37 (100041895): alpha-defensin 5-like precursor [K05230]
- Defa34 (100041952): uncharacterized protein LOC100041952 precursor [K05230]
- Gm15266 (100046078): protein transport protein Sec61 subunit gamma-like [K07342]
- Stx12 (100226): syntaxin-12 [K13813]
- Defa2 (100294660): alpha-defensin 2 precursor [K05230]
- Dynlt1a (100310872): dynein light chain Tctex-type 1A [K10420]
- Rubcn (100502698): run domain Beclin-1-interacting and cysteine-rich domain-containing protein isoform a [K19330]
- AY761185 (100503970): CRS4C-6 precursor [K05230]
- H2-Ea (100504404): histocompatibility 2, class II antigen E alpha [K06752]
- Defa33 (100505096): alpha-defensin 20-like precursor [K05230]
- H2-T27 (100529082): predicted gene 11127 precursor [K06751]
- Defa36 (100862126): alpha-defensin 5-like precursor [K05230]
- Sec61bl (101055909): protein transport protein Sec61 subunit beta-like [K09481]
- Gm30534 (102632470): protein transport protein Sec61 subunit gamma-like [K07342]
- Gm33666 (102636661): protein transport protein Sec61 subunit beta-like [K09481]
- Vamp9 (102639650): uncharacterized protein LOC102639650 [K08515]
- Dnm3 (103967): dynamin-3 isoform 1 [K01528; EC 3.6.5.5]
- Olr1 (108078): oxidized low-density lipoprotein receptor 1 isoform 1 [K08763]
- Atp6v1h (108664): V-type proton ATPase subunit H isoform 1 [K02144]
- Calr4 (108802): calreticulin 4 isoform b precursor [K08057]
- Dync2h1 (110350): cytoplasmic dynein 2 heavy chain 1 isoform 1 [K10414]
- H2-Q6 (110557): histocompatibility 2, Q region locus 6 isoform a precursor [K06751]
- H2-Q9 (110558): H-2 class I histocompatibility antigen, Q9 alpha chain isoform 1 precursor [K06751]
- H2-M10.3 (110696): histocompatibility 2, M region locus 10.3 precursor [K06751]
- Atp6v1b1 (110935): V-type proton ATPase subunit B, kidney isoform [K02147]
- Atp6v0b (114143): V-type proton ATPase 21 kDa proteolipid subunit c'' isoform 1 [K03661]
- Actb (11461): actin, cytoplasmic 1 [K05692]
- Actg1 (11465): actin, cytoplasmic 2 isoform 1 [K05692]
- Gm16261 (115488348): protein transport protein Sec61 subunit gamma-like [K07342]
- Alpl (11647): alkaline phosphatase, tissue-nonspecific isozyme preproprotein [K01077; EC 3.1.3.1]
- Akp3 (11648): intestinal-type alkaline phosphatase precursor [K01077; EC 3.1.3.1]
- Alppl2 (11650): alkaline phosphatase, germ cell type precursor [K01077; EC 3.1.3.1]
- Alb (11657): albumin preproprotein [K16141]
- Atg5 (11793): autophagy protein 5 isoform 1 [K08339]
- Rab27a (11891): ras-related protein Rab-27A [K07885]
- Atp6v1a (11964): V-type proton ATPase catalytic subunit A isoform 1 [K02145; EC 7.1.2.2]
- Atp6v1b2 (11966): V-type proton ATPase subunit B, brain isoform [K02147]
- Atp6v0d1 (11972): V-type proton ATPase subunit d 1 [K02146]
- Atp6v1e1 (11973): V-type proton ATPase subunit E 1 [K02150]
- Atp6v0e (11974): V-type proton ATPase subunit e 1 [K02153]
- Atp6v0a1 (11975): V-type proton ATPase 116 kDa subunit a 1 isoform 4 [K02154]
- Atp6v0c (11984): V-type proton ATPase 16 kDa proteolipid subunit c isoform b [K02155]
- C3 (12266): complement C3 preproprotein [K03990]
- Calr (12317): calreticulin precursor [K08057]
- Canx (12330): calnexin precursor [K08054]
- Cd14 (12475): monocyte differentiation antigen CD14 precursor [K04391]
- Cd36 (12491): platelet glycoprotein 4 [K06259]
- Cd63 (12512): CD63 antigen [K06497]
- Cftr (12638): cystic fibrosis transmembrane conductance regulator [K05031; EC 5.6.1.6]
- Coro1a (12721): coronin-1A [K13882]
- Comp (12845): cartilage oligomeric matrix protein precursor [K04659]
- Cr1l (12946): complement component receptor 1-like protein isoform 2 [K04011]
- Ctsb (13030): cathepsin B preproprotein [K01363; EC 3.4.22.1]
- Ctsd (13033): cathepsin D precursor [K01379; EC 3.4.23.5]
- Ctsg (13035): cathepsin G preproprotein [K01319; EC 3.4.21.20]
- Ctsk (13038): cathepsin K preproprotein [K01371; EC 3.4.22.38]
- Ctsl (13039): procathepsin L preproprotein [K01365; EC 3.4.22.15]
- Ctss (13040): cathepsin S isoform 2 preproprotein [K01368; EC 3.4.22.27]
- Cyba (13057): cytochrome b-245 light chain isoform 1 [K08009]
- Cybb (13058): cytochrome b-245 heavy chain [K21421; EC 1.-.-.-]
- Dctn1 (13191): dynactin subunit 1 isoform 1 [K04648]
- Defa29 (13218): alpha-defensin 29 precursor [K05230]
- Defa31 (13226): alpha-defensin 31 precursor [K05230]
- Defa25 (13236): alpha-defensin 25 precursor [K05230]
- Defa3 (13237): alpha-defensin 3 precursor [K05230]
- Defa5 (13239): alpha-defensin 5 precursor [K05230]
- Dync1h1 (13424): cytoplasmic dynein 1 heavy chain 1 [K10413]
- Dync1i1 (13426): cytoplasmic dynein 1 intermediate chain 1 isoform 1 [K10415]
- Dync1i2 (13427): cytoplasmic dynein 1 intermediate chain 2 isoform 5 [K10415]
- Dnm1 (13429): dynamin-1 isoform 2 [K01528; EC 3.6.5.5]
- Dnm2 (13430): dynamin-2 isoform 1 [K23484; EC 3.6.5.5]
- Atp6v0a4 (140494): V-type proton ATPase 116 kDa subunit a 4 [K02154]
- Colec12 (140792): collectin-12 [K10062]
- Fcgr1 (14129): high affinity immunoglobulin gamma Fc receptor I precursor [K06498]
- Fcgr2b (14130): low affinity immunoglobulin gamma Fc region receptor II-b isoform 1 [K12560]
- Fcgr3 (14131): low affinity immunoglobulin gamma Fc region receptor III isoform 2 precursor [K06472]
- Fcna (14133): ficolin-1 isoform 1 precursor [K10104]
- Fcnb (14134): ficolin-2 precursor [K10104]
- H2-Aa (14960): histocompatibility 2, class II antigen A, alpha precursor [K06752]
- H2-Ab1 (14961): histocompatibility 2, class II antigen A, beta 1 precursor [K06752]
- H2-T13 (14963): histocompatibility 2, blastocyst [K06751]
- H2-D1 (14964): H-2 class I histocompatibility antigen, D-B alpha chain precursor [K06751]
- H2-Eb1 (14969): H-2 class II histocompatibility antigen, I-E beta chain precursor [K06752]
- H2-K1 (14972): H-2 class I histocompatibility antigen, K-W28 alpha chain isoform 1 precursor [K06751]
- H2-M10.1 (14985): histocompatibility 2, M region locus 10.1 isoform 2 precursor [K06751]
- H2-M2 (14990): histocompatibility 2, M region locus 2 precursor [K06751]
- H2-M3 (14991): histocompatibility 2, M region locus 3 precursor [K06751]
- H2-M9 (14997): histocompatibility 2, M region locus 9 isoform 1 precursor [K06751]
- H2-DMa (14998): class II histocompatibility antigen, M alpha chain precursor [K06752]
- H2-DMb1 (14999): class II histocompatibility antigen, M beta 1 chain precursor [K06752]
- H2-DMb2 (15000): histocompatibility 2, class II, locus Mb2 precursor [K06752]
- H2-Oa (15001): histocompatibility 2, O region alpha locus precursor [K06752]
- H2-Ob (15002): histocompatibility 2, O region beta locus precursor [K06752]
- H2-Q1 (15006): histocompatibility 2, Q region locus 1 isoform 2 precursor [K06751]
- H2-Q10 (15007): H-2 class I histocompatibility antigen, Q10 alpha chain precursor [K06751]
- H2-Q2 (15013): histocompatibility 2, Q region locus 2 isoform 2 precursor [K06751]
- H2-Q4 (15015): histocompatibility 2, Q region locus 4 precursor [K06751]
- H2-Q7 (15018): H-2 class I histocompatibility antigen, Q7 alpha chain isoform 1 precursor [K06751]
- H2-T10 (15024): histocompatibility 2, T region locus 10 [K06751]
- H2-T22 (15039): histocompatibility 2, T region locus 22 isoform 2 precursor [K06751]
- H2-T23 (15040): H-2 class I histocompatibility antigen, D-37 alpha chain precursor [K06751]
- H2-T24 (15042): histocompatibility 2, T region locus 24 precursor [K06751]
- H2-T3 (15043): H-2 class I histocompatibility antigen, TLA(B) alpha chain precursor [K06751]
- Hgs (15239): hepatocyte growth factor-regulated tyrosine kinase substrate isoform 2 [K12182]
- Itga2 (16398): integrin alpha-2 precursor [K06481]
- Itga5 (16402): integrin alpha-5 isoform 1 preproprotein [K06484]
- Itgam (16409): integrin alpha-M isoform 1 precursor [K06461]
- Itgav (16410): integrin alpha-V isoform 1 precursor [K06487]
- Itgb1 (16412): integrin beta-1 precursor [K05719]
- Itgb2 (16414): integrin beta-2 isoform 1 precursor [K06464]
- Itgb2l (16415): integrin beta-2-like protein precursor [K06464]
- Itgb3 (16416): integrin beta-3 precursor [K06493]
- Itgb5 (16419): integrin beta-5 isoform 1 precursor [K06588]
- Lamp1 (16783): lysosome-associated membrane glycoprotein 1 isoform 2 precursor [K06528]
- Lamp2 (16784): lysosome-associated membrane glycoprotein 2 isoform 1 precursor [K06528]
- Anpep (16790): aminopeptidase N [K11140; EC 3.4.11.2]
- Lcn2 (16819): neutrophil gelatinase-associated lipocalin precursor [K21129]
- Ltf (17002): lactotransferrin precursor [K17283; EC 3.4.21.-]
- Cd209c (170776): CD209 antigen-like protein C [K06563]
- Cd209d (170779): CD209 antigen-like protein D [K06563]
- Cd209e (170780): CD209 antigen-like protein E [K06563]
- Cd209a (170786): CD209 antigen-like protein A [K06563]
- Lyz2 (17105): lysozyme C-2 precursor [K13915; EC 3.2.1.17]
- Lyz1 (17110): lysozyme C-1 precursor [K13915; EC 3.2.1.17]
- M6pr (17113): cation-dependent mannose-6-phosphate receptor precursor [K10089]
- Marco (17167): macrophage receptor MARCO [K13884]
- Mbl1 (17194): mannose-binding protein A precursor [K03991]
- Mbl2 (17195): mannose-binding protein C precursor [K03991]
- Mmp8 (17394): neutrophil collagenase preproprotein [K01402; EC 3.4.24.34]
- Mmp9 (17395): matrix metalloproteinase-9 preproprotein [K01403; EC 3.4.24.35]
- Mpo (17523): myeloperoxidase precursor [K10789; EC 1.11.2.2]
- Mrc1 (17533): macrophage mannose receptor 1 precursor [K06560]
- Mrc2 (17534): C-type mannose receptor 2 precursor [K06560]
- Ncf1 (17969): neutrophil cytosol factor 1 isoform b [K08011]
- Ncf2 (17970): neutrophil cytosol factor 2 isoform 1 [K08010]
- Ncf4 (17972): neutrophil cytosol factor 4 isoform 1 [K08012]
- Nos1 (18125): nitric oxide synthase 1 [K13240; EC 1.14.13.39]
- Pik3ca (18706): phosphatidylinositol 4,5-bisphosphate 3-kinase catalytic subunit alpha isoform [K00922; EC 2.7.1.153]
- Pik3cd (18707): phosphatidylinositol 4,5-bisphosphate 3-kinase catalytic subunit delta isoform isoform a [K00922; EC 2.7.1.153]
- Pik3r1 (18708): phosphatidylinositol 3-kinase regulatory subunit alpha isoform 2 [K02649]
- Pik3r2 (18709): phosphatidylinositol 3-kinase regulatory subunit beta isoform 1 [K02649]
- Pik3r3 (18710): phosphatidylinositol 3-kinase regulatory subunit gamma isoform 1 [K02649]
- Pikfyve (18711): 1-phosphatidylinositol 3-phosphate 5-kinase isoform 1 [K00921; EC 2.7.1.150]
- Pla2r1 (18779): secretory phospholipase A2 receptor precursor [K06560]
- Prtn3 (19152): myeloblastin precursor [K01350; EC 3.4.21.76]
- Rab5b (19344): ras-related protein Rab-5B [K07888]
- Rab5c (19345): ras-related protein Rab-5C isoform 1 [K07889]
- Rab7 (19349): ras-related protein Rab-7a [K07897; EC 3.6.5.2]
- Rac1 (19353): ras-related C3 botulinum toxin substrate 1 isoform 2 [K04392]
- Rac2 (19354): ras-related C3 botulinum toxin substrate 2 [K07860]
- Msr1 (20288): macrophage scavenger receptor types I and II isoform b [K06558]
- Sec22b (20333): vesicle-trafficking protein SEC22b precursor [K08517]
- Sec61g (20335): protein transport protein Sec61 subunit gamma isoform 2 [K07342]
- Sftpa1 (20387): pulmonary surfactant-associated protein A precursor [K10067]
- Sftpd (20390): pulmonary surfactant-associated protein D precursor [K10068]
- Snap23 (20619): synaptosomal-associated protein 23 isoform b [K08508]
- Scarb1 (20778): scavenger receptor class B member 1 isoform 1 [K13885]
- Stx4a (20909): syntaxin-4 isoform 1 [K13502]
- Vamp7 (20955): vesicle-associated membrane protein 7 isoform 1 [K08515]
- Syk (20963): tyrosine-protein kinase SYK [K05855; EC 2.7.10.2]
- Tap1 (21354): antigen peptide transporter 1 isoform 1 [K05653; EC 7.4.2.14]
- Tap2 (21355): antigen peptide transporter 2 [K05654; EC 7.4.2.14]
- Dync2li1 (213575): cytoplasmic dynein 2 light intermediate chain 1 [K10417]
- Eea1 (216238): early endosome antigen 1 [K12478]
- Dynlt1b (21648): dynein light chain Tctex-type 1 [K10420]
- Vps41 (218035): vacuolar protein sorting-associated protein 41 homolog [K20184]
- Thbs1 (21825): thrombospondin-1 isoform 2 precursor [K16857]
- Thbs2 (21826): thrombospondin-2 precursor [K04659]
- Thbs3 (21827): thrombospondin-3 precursor [K04659]
- Thbs4 (21828): thrombospondin-4 precursor [K04659]
- Atp6v0a2 (21871): V-type proton ATPase 116 kDa subunit a 2 [K02154]
- Tlr1 (21897): toll-like receptor 1 precursor [K05398]
- Tlr4 (21898): toll-like receptor 4 precursor [K10160]
- Tlr6 (21899): toll-like receptor 6 precursor [K10169]
- Tuba1a (22142): tubulin alpha-1A chain [K07374]
- Tuba1b (22143): tubulin alpha-1B chain [K07374]
- Tuba3a (22144): tubulin alpha-3 chain [K07374]
- Tuba4a (22145): tubulin alpha-4A chain isoform 1 [K07374]
- Tuba1c (22146): tubulin alpha-1C chain [K07374]
- Tuba3b (22147): tubulin alpha-3 chain [K07374]
- Tubb2a (22151): tubulin beta-2A chain [K07375]
- Tubb3 (22152): tubulin beta-3 chain [K07375]
- Tubb4a (22153): tubulin beta-4A chain [K07375]
- Tubb5 (22154): tubulin beta-5 chain [K07375]
- Vamp2 (22318): vesicle-associated membrane protein 2 [K13504]
- Vamp3 (22319): vesicle-associated membrane protein 3 [K13505]
- Dctn6 (22428): dynactin subunit 6 isoform 2 [K10428]
- H2-M10.4 (224753): histocompatibility 2, M region locus 10.4 precursor [K06751]
- H2-M11 (224754): histocompatibility 2, M region locus 11 precursor [K06751]
- H2-M1 (224756): histocompatibility 2, M region locus 1 precursor [K06751]
- H2-M10.5 (224761): histocompatibility 2, M region locus 10.5 precursor [K06751]
- Pik3c3 (225326): phosphatidylinositol 3-kinase catalytic subunit type 3 [K00914; EC 2.7.1.137]
- Rab7b (226421): ras-related protein Rab-7b isoform 1 [K07898]
- Actr1b (226977): beta-centractin isoform b [K16575]
- Tubb4b (227613): tubulin beta-4B chain [K07375]
- Vps18 (228545): vacuolar protein sorting-associated protein 18 homolog [K20181]
- Osbpl2 (228983): oxysterol-binding protein-related protein 2 [K20174]
- Ccz1 (231874): vacuolar fusion protein CCZ1 homolog isoform 1 [K27045]
- Dync1li2 (234663): cytoplasmic dynein 1 light intermediate chain 2 [K10416]
- Atg4d (235040): cysteine protease ATG4D precursor [K08342; EC 3.4.22.-]
- Dync1li1 (235661): cytoplasmic dynein 1 light intermediate chain 1 [K10416]
- Tubal3 (238463): tubulin alpha chain-like 3 isoform 1 [K07374]
- Defa17 (23855): alpha-defensin 17 preproprotein [K05230]
- H2-M5 (240095): histocompatibility 2, M region locus 5 precursor [K06751]
- Tlr2 (24088): toll-like receptor 2 precursor [K10159]
- Atp6v0d2 (242341): V-type proton ATPase subunit d 2 [K02146]
- Atg4c (242557): cysteine protease ATG4C [K08342; EC 3.4.22.-]
- Fcgr4 (246256): low affinity immunoglobulin gamma Fc region receptor III-A precursor [K06463]
- Vps39 (269338): vam6/Vps39-like protein isoform 1 [K20183]
- Mon1b (270096): vacuolar fusion protein MON1 homolog B [K20195]
- Tcirg1 (27060): V-type proton ATPase 116 kDa subunit a 3 [K02154]
- Rab5a (271457): ras-related protein Rab-5A [K07887]
- Timd4 (276891): T-cell immunoglobulin and mucin domain-containing protein 4 precursor [K26936]
- Rilp (280408): rab-interacting lysosomal protein [K13883]
- Bpi (329547): bactericidal permeability-increasing protein isoform 2 precursor [K25374]
- H2-M10.2 (333715): histocompatibility 2, M region locus 10.2 precursor [K06751]
- Atp6v1g3 (338375): V-type proton ATPase subunit G 3 [K02152]
- H2-Eb2 (381091): histocompatibility 2, class II antigen E beta2 [K06752]
- Defa39 (382000): Alpha-defensin-related sequence 1-like precursor [K05230]
- Defa22 (382059): alpha-defensin 22 precursor [K05230]
- H2-M10.6 (399549): histocompatibility 2, M region locus 10.6 precursor [K06751]
- BC048507 (408058): dynein light chain LC8-type 1-like [K10418]
- Defa23 (497114): alpha-defensin 23 precursor [K05230]
- Defa24 (503491): alpha-defensin 24 precursor [K05230]
- Elane (50701): neutrophil elastase precursor [K01327; EC 3.4.21.37]
- Stx7 (53331): syntaxin-7 [K08488]
- Sec61a1 (53421): protein transport protein Sec61 subunit alpha isoform 1 [K10956]
- Dctn3 (53598): dynactin subunit 3 isoform A [K10425]
- Tuba8 (53857): tubulin alpha-8 chain [K07374]
- Actr1a (54130): alpha-centractin isoform 1 [K16575]
- Atp6ap1 (54411): V-type proton ATPase subunit S1 isoform 1 precursor [K03662]
- Tubb1 (545486): tubulin beta-1 chain [K07375]
- Becn1 (56208): beclin-1 isoform 1 [K08334]
- Actr10 (56444): actin-related protein 10 [K16576]
- Dynll1 (56455): dynein light chain 1, cytoplasmic [K10418]
- Gabarap (56486): gamma-aminobutyric acid receptor-associated protein [K08341]
- Clec7a (56644): C-type lectin domain family 7 member A isoform 2 [K10074]
- Rabgef1 (56715): rab5 GDP/GTP exchange factor isoform a [K20131]
- Gabarapl1 (57436): gamma-aminobutyric acid receptor-associated protein-like 1 [K08341]
- Sec61a2 (57743): protein transport protein Sec61 subunit alpha isoform 2 isoform 1 [K10956]
- Dctn5 (59288): dynactin subunit 5 [K10427]
- Defa28 (626682): defensin-6 precursor [K05230]
- Defa26 (626708): alpha-defensin 26 precursor [K05230]
- H2-T25 (630294): uncharacterized protein LOC630294 precursor [K06751]
- Defa38 (634825): defensin, alpha, 38 precursor [K05230]
- Osbpl1a (64291): oxysterol-binding protein-related protein 1 isoform 1 [K20174]
- Atp6v1f (66144): V-type proton ATPase subunit F [K02151]
- Sec61b (66212): protein transport protein Sec61 subunit beta [K09481]
- Atp6v1g2 (66237): V-type proton ATPase subunit G 2 isoform 1 [K02152]
- Atp6v1g1 (66290): V-type proton ATPase subunit G 1 [K02152]
- Defa21 (66298): alpha-defensin 21 precursor [K05230]
- Atp6v1c1 (66335): V-type proton ATPase subunit C 1 [K02148]
- Defa42 (665927): alpha-defensin 42 precursor [K05230]
- Defa43 (665956): alpha-defensin 43 precursor [K05230]
- Atg4b (66615): cysteine protease ATG4B isoform 2 [K08342; EC 3.4.22.-]
- Atg4a (666468): cysteine protease ATG4A isoform 1 [K08342; EC 3.4.22.-]
- Gapvd1 (66691): GTPase-activating protein and VPS9 domain-containing protein 1 isoform 1 [K27566]
- Map1lc3a (66734): microtubule-associated proteins 1A/1B light chain 3A [K10435]
- H2-T5 (667977): uncharacterized protein LOC667977 precursor [K06751]
- Dynlrb1 (67068): dynein light chain roadblock-type 1 isoform b [K10419]
- Dynlt3 (67117): dynein light chain Tctex-type 3 [K10420]
- Map1lc3b (67443): microtubule-associated proteins 1A/1B light chain 3B isoform 1 [K10435]
- Atg12 (67526): ubiquitin-like protein ATG12 [K08336]
- Dctn4 (67665): dynactin subunit 4 isoform 2 [K10426]
- Atg3 (67841): ubiquitin-like-conjugating enzyme ATG3 isoform 1 [K08343]
- Tubb6 (67951): tubulin beta-6 chain [K07375]
- Defa20 (68009): alpha-defensin 20 precursor [K05230]
- Dynll2 (68097): dynein light chain 2, cytoplasmic [K10418]
- H2-Q8 (68395): H-2 class I histocompatibility antigen, Q8 alpha chain isoform a precursor [K06751]
- Atp6v1c2 (68775): V-type proton ATPase subunit C 2 isoform 2 [K02148]
- Cd209f (69142): CD209f antigen [K06563]
- Cd209b (69165): CD209 antigen-like protein B isoform a [K06563]
- Dctn2 (69654): dynactin subunit 2 isoform 3 [K10424]
- H2-T7 (69717): gene 10499 isoform 1 precursor [K06751]
- Cd209g (70192): CD209g antigen [K06563]
- Stx18 (71116): syntaxin-18 isoform 1 [K08492]
- Colec11 (71693): collectin-11 isoform 1 precursor [K10066]
- Vps11 (71732): vacuolar protein sorting-associated protein 11 homolog isoform 1 [K20179]
- Mon1a (72825): vacuolar fusion protein MON1 homolog A [K20195]
- Atg16l2 (73683): protein Atg16l2 [K20868]
- Tubb2b (73710): tubulin beta-2B chain [K07375]
- Atp6v1d (73834): V-type proton ATPase subunit D [K02149]
- Hvcn1 (74096): voltage-gated hydrogen channel 1 [K22644]
- Atg7 (74244): ubiquitin-like modifier-activating enzyme ATG7 isoform 2 [K08337]
- Pik3cb (74769): phosphatidylinositol 4,5-bisphosphate 3-kinase catalytic subunit beta isoform [K00922; EC 2.7.1.153]
- Atp6v1e2 (74915): V-type proton ATPase subunit E 2 [K02150]
- Dynlrb2 (75465): dynein light chain roadblock-type 2 [K10419]
- Pik3r4 (75669): phosphoinositide 3-kinase regulatory subunit 4 [K08333; EC 2.7.11.1]
- Atp6v0e2 (76252): V-type proton ATPase subunit e 2 isoform 1 [K02153]
- Alpi (76768): intestinal alkaline phosphatase precursor [K01077; EC 3.1.3.1]
- Atg16l1 (77040): autophagy-related protein 16-1 isoform 2 [K17890]
- Lyz3 (77397): lysozyme C-like precursor [K13915; EC 3.2.1.17]
- Vps33a (77573): vacuolar protein sorting-associated protein 33A isoform 1 [K20182]
- Uvrag (78610): UV radiation resistance-associated protein [K21249]
- Rab27b (80718): ras-related protein Rab-27B isoform 1 [K07886]
- Vps16 (80743): vacuolar protein sorting-associated protein 16 homolog isoform 2 [K20180]
- Gabarapl2 (93739): gamma-aminobutyric acid receptor-associated protein-like 2 [K08341]

Compounds on the reference map, across all species:
1-Phosphatidyl-1D-myo-inositol 3-phosphate

Related pathways:
- Lysosome; Endocytosis; Complement and coagulation cascades; Antigen processing and presentation; Toll-like receptor signaling pathway; Fc gamma R-mediated phagocytosis

References:
- Stuart LM and Ezekowitz RA. Phagocytosis: elegant complexity. Immunity 22:539-50 (2005) doi:10.1016/j.immuni.2005.05.002
- Tjelle TE et al. Phagosome dynamics and function.
- Dupuy AG and Caron E. Integrin-dependent phagocytosis: spreading from microadhesion to new concepts. J Cell Sci 121:1773-83 (2008) doi:10.1242/jcs.018036
- Brumell JH and Grinstein S. Salmonella redirects phagosomal maturation. Curr Opin Microbiol 7:78-84 (2004) doi:10.1016/j.mib.2003.12.005
- Huynh KK et al. LAMP proteins are required for fusion of lysosomes with phagosomes. EMBO J 26:313-24 (2007) doi:10.1038/sj.emboj.7601511
- Luzio JP et al. Lysosomes: fusion and function. Nat Rev Mol Cell Biol 8:622-32 (2007) doi:10.1038/nrm2217
- Sumimoto H. Structure, regulation and evolution of Nox-family NADPH oxidases that produce reactive oxygen species. FEBS J 275:3249-77 (2008) doi:10.1111/j.1742-4658.2008.06488.x
